Lipid IV(A) biosynthesis in Burkholderia pseudomallei K96243

Class: Glycolipid biosynthesis. Proteins placed by automatic annotation (unreviewed entries).

Sub-pathway: lipid IV(A) from (3R)-3-hydroxytetradecanoyl-[acyl-carrier-protein] and UDP-N-acetyl-alpha-D-glucosamine
Step 2 of 6: UDP-3-O-acyl-N-acetylglucosamine deacetylase (EC 3.5.1.108). Genes: wcbS (BPSL2788, Q63R85)
  a UDP-3-O-[(3R)-3-hydroxyacyl]-N-acetyl-alpha-D-glucosamine + H2O = a UDP-3-O-[(3R)-3-hydroxyacyl]-alpha-D-glucosamine + acetate [RHEA:67816]
Step 4 of 6: UDP-2,3-diacylglucosamine diphosphatase (EC 3.6.1.54). Genes: lpxH (BPSL2247, Q63SS4)
  UDP-2-N,3-O-bis[(3R)-3-hydroxytetradecanoyl]-alpha-D-glucosamine + H2O = 2-N,3-O-bis[(3R)-3-hydroxytetradecanoyl]-alpha-D-glucosaminyl 1-phosphate + UMP + 2 H(+) [RHEA:25213]
